Pvulpinum (Penicillium-GEMs): purine deoxyribonucleosides degradation I
Organism: Penicillium vulpinum
4 reactions and 2 genes.
The model file names no subsystems; reactions are grouped by the subsystem or pathway that their identifiers have in BiGG, VMH, KEGG or MetaCyc, so a group may be only a fragment of its pathway.

1. no name ADDALT-ENZRXN
   H2O + 2'-deoxyadenosine + H+ → ammonium + 2'-deoxyinosine  (CCO-CYTOSOL)
   Genes: PENSP8T00000005760

2. no name ENZRXN66-19816
   2'-deoxyinosine + phosphate ⇌ hypoxanthine + 2-deoxy-alpha-D-ribose 1-phosphate  (CCO-CYTOSOL)
   Genes: PENSP8T00000004757

3. no name ENZRXN66-19818
   2'-deoxyguanosine + phosphate ⇌ guanine + 2-deoxy-alpha-D-ribose 1-phosphate  (CCO-CYTOSOL)
   Genes: PENSP8T00000004757

4. no name DEOXYADENPHOSPHOR-ENZRXN
   phosphate + 2'-deoxyadenosine → adenine + 2-deoxy-alpha-D-ribose 1-phosphate  (CCO-CYTOSOL)
   Genes: PENSP8T00000004757